Coenzyme metabolism > NAD/NADP biosynthesis > NAD synthase
Oryza sativa ssp. indica, MapMan bin assignment (PLAZA 5.0)

Identifier: 7.9.4
Parent bin: Coenzyme metabolism > NAD/NADP biosynthesis

Genes assigned to this bin (1):
- OsR498G0713585300.01
